Fatty Acid Degradation in Mycobacterium arosiense ATCC BAA 1401 DSM 45069
Subsystem of EMBL GEMs Mycobacterium arosiense ATCC BAA 1401 DSM 45069, a genome-scale metabolic model of Mycobacterium arosiense ATCC BAA 1401 DSM 45069. It holds 3 reactions and 8 genes.
The model file names no subsystems; reactions are grouped by the subsystem or pathway that their identifiers have in BiGG, VMH, KEGG or MetaCyc, so a group may be only a fragment of its pathway.

- Crotonoyl-CoA + H+ + NADH -> Butanoyl-CoA + NAD+ in the cytosol. Acyl-CoA dehydrogenase (butanoyl-CoA) (EC 1.3.99.2), encoded by WP_083062712.1 or WP_083064667.1 or WP_083064779.1 or WP_083066905.1.
- H+ + Trans-Hex-2-enoyl-CoA + NADH -> Hexanoyl-CoA (n-C6:0CoA) + NAD+ in the cytosol. Acyl-CoA dehydrogenase (hexanoyl-CoA) (EC 1.3.1.44), encoded by WP_083064667.1 or WP_083064779.1.
- ATP + CoA + Tetradecanoate (n-C14:0) -> AMP + Diphosphate + Tetradecanoyl-CoA (n-C14:0CoA) in the cytosol. Fatty acid  CoA ligase  tetradecanoate, encoded by WP_083064425.1 or WP_083064659.1 or WP_083065310.1 or WP_083065785.1.

Genes: WP_083062712.1, WP_083064667.1, WP_083064779.1, WP_083066905.1, WP_083064425.1, WP_083064659.1, WP_083065310.1, WP_083065785.1